MapMan bin: RNA processing > RNA surveillance > mRNA deadenylation-dependent decay > exoribonuclease (XRN4)
Species: Petunia axillaris
Database: MapMan bin assignment (PLAZA 5.0)
Identifier: 16.4.2.3
Parent bin: RNA processing > RNA surveillance > mRNA deadenylation-dependent decay

Genes assigned to this bin (1):
- Peaxi162Scf01156g00315
